Transport, extracellular in Bacillus salsus IBRC M10078
Subsystem of EMBL GEMs Bacillus salsus IBRC M10078, a genome-scale metabolic model of Bacillus salsus IBRC M10078. It holds 31 reactions and 29 genes.
The model file names no subsystems; reactions are grouped by the subsystem or pathway that their identifiers have in BiGG, VMH, KEGG or MetaCyc, so a group may be only a fragment of its pathway.

1. 4 aminobutyrate reversible transport in via proton symport
   4-Aminobutanoate [extracellular space] + H+ [extracellular space] <-> 4-Aminobutanoate [cytosol] + H+ [cytosol]
   Genes: WP_090855486.1

2. Acetaldehyde reversible transport
   Acetaldehyde [extracellular space] <-> Acetaldehyde [cytosol]
   Genes: none (spontaneous)

3. L alanine reversible transport via proton symport
   L-Alanine [extracellular space] + H+ [extracellular space] <-> L-Alanine [cytosol] + H+ [cytosol]
   Genes: WP_090855521.1

4. D arabinose reversible transport
   D Arabinose [extracellular space] <-> D Arabinose [cytosol]

5. L arganine reversible transport via proton symport
   L-Arginine [extracellular space] + H+ [extracellular space] -> L-Arginine [cytosol] + H+ [cytosol]
   Genes: WP_090855486.1

6. Benzoate transport (diffusion)
   Benzoate [extracellular space] <-> Benzoate [cytosol]
   Genes: none (spontaneous)

7. Lysine/Cadaverine antiporter
   1,5-Diaminopentane [cytosol] + H+ [extracellular space] + L-Lysine [extracellular space] -> H+ [cytosol] + L-Lysine [cytosol] + 1,5-Diaminopentane [extracellular space]

8. CO2 transporter via diffusion
   CO2 [extracellular space] <-> CO2 [cytosol]
   Genes: none (spontaneous)

9. Deoxycytidine transport in via proton symport
   Deoxycytidine [extracellular space] + H+ [extracellular space] -> Deoxycytidine [cytosol] + H+ [cytosol]
   Genes: WP_090856389.1

10. Ethanolamine transport via diffusion  extracellular
   Ethanolamine [extracellular space] <-> Ethanolamine [cytosol]

11. D-glucose transport in via proton symport
   D-Glucose [extracellular space] + H+ [extracellular space] -> D-Glucose [cytosol] + H+ [cytosol]
   Genes: WP_090859283.1

12. Glycolate transport via proton symport, reversible
   Glycolate [extracellular space] + H+ [extracellular space] <-> Glycolate [cytosol] + H+ [cytosol]

13. Guanine reversible transport via proton symport
   Guanine [extracellular space] + H+ [extracellular space] -> Guanine [cytosol] + H+ [cytosol]
   Genes: WP_090854416.1 or WP_090858659.1

14. H2O transport via diffusion
   H2O [extracellular space] <-> H2O [cytosol]
   Genes: none (spontaneous)

15. H2St
   Hydrogen sulfide [extracellular space] <-> Hydrogen sulfide [cytosol]
   Genes: none (spontaneous)

16. Hypoxanthine reversible transport via proton symport
   H+ [extracellular space] + Hypoxanthine [extracellular space] -> H+ [cytosol] + Hypoxanthine [cytosol]
   Genes: WP_090854416.1 or WP_090858659.1

17. Potassium reversible transport  via proton symport
   H+ [extracellular space] + Potassium [extracellular space] -> H+ [cytosol] + Potassium [cytosol]
   Genes: WP_090849973.1 or (WP_090849973.1 and WP_090853192.1) or (WP_090850604.1 and WP_090850978.1)

18. Melibiose transport in via symport
   H+ [extracellular space] + Melibiose [extracellular space] -> H+ [cytosol] + Melibiose [cytosol]
   Genes: WP_090855645.1

19. Sodium proton antiporter  HNA is 11
   Sodium [cytosol] + H+ [extracellular space] -> H+ [cytosol] + Sodium [extracellular space]
   Genes: WP_090851095.1 or WP_090854956.1 or WP_090858327.1 or WP_090859401.1 or WP_090859403.1 or WP_090859404.1 or WP_090859406.1 or WP_090859408.1 or WP_090859410.1 or WP_090859485.1

20. Sodium proton antiporter (H:NA is 1.5)
   2 Sodium [cytosol] + 3 H+ [extracellular space] -> 3 H+ [cytosol] + 2 Sodium [extracellular space]
   Genes: WP_090852263.1

21. Ammonia reversible transport
   Ammonium [extracellular space] <-> Ammonium [cytosol]
   Genes: WP_090854076.1 or WP_090855918.1 (can also be spontaneous)

22. O2 transport  diffusion
   O2 [extracellular space] <-> O2 [cytosol]
   Genes: none (spontaneous)

23. L proline reversible transport via proton symport
   H+ [extracellular space] + L-Proline [extracellular space] <-> H+ [cytosol] + L-Proline [cytosol]
   Genes: WP_090855486.1 or WP_090859929.1

24. Na+/Proline-L symporter
   Sodium [extracellular space] + L-Proline [extracellular space] -> Sodium [cytosol] + L-Proline [cytosol]
   Genes: WP_090859929.1

25. L-serine via sodium symport
   Sodium [extracellular space] + L-Serine [extracellular space] -> Sodium [cytosol] + L-Serine [cytosol]
   Genes: WP_090856309.1

26. Spermidine transport out via proton antiport
   Spermidine [cytosol] + H+ [extracellular space] -> H+ [cytosol] + Spermidine [extracellular space]
   Genes: WP_090849349.1

27. Succinate transport via proton symport
   H+ [extracellular space] + Succinate [extracellular space] <-> H+ [cytosol] + Succinate [cytosol]
   Genes: WP_090851370.1

28. Thiamine transport in via proton symport
   H+ [extracellular space] + Thiamin [extracellular space] -> H+ [cytosol] + Thiamin [cytosol]

29. L-threonine  via sodium symport
   Sodium [extracellular space] + L-Threonine [extracellular space] -> Sodium [cytosol] + L-Threonine [cytosol]
   Genes: WP_090856309.1

30. Uridine transport in via proton symport
   H+ [extracellular space] + Uridine [extracellular space] -> H+ [cytosol] + Uridine [cytosol]
   Genes: WP_090849280.1 or WP_090856389.1

31. Xanthosine transport in via proton symport
   H+ [extracellular space] + Xanthosine [extracellular space] <-> H+ [cytosol] + Xanthosine [cytosol]
   Genes: WP_090849280.1

Genes: WP_090855486.1, WP_090855521.1, WP_090856389.1, WP_090859283.1, WP_090854416.1, WP_090858659.1, WP_090849973.1, WP_090853192.1, WP_090850604.1, WP_090850978.1, WP_090855645.1, WP_090851095.1, WP_090854956.1, WP_090858327.1, WP_090859401.1, WP_090859403.1, WP_090859404.1, WP_090859406.1, WP_090859408.1, WP_090859410.1, WP_090859485.1, WP_090852263.1, WP_090854076.1, WP_090855918.1, WP_090859929.1, WP_090856309.1, WP_090849349.1, WP_090851370.1, WP_090849280.1